Chorismate biosynthesis in Sphingobium wenxiniae

Class: Metabolic intermediate biosynthesis. Proteins placed by automatic annotation (unreviewed entries).

Sub-pathway: chorismate from D-erythrose 4-phosphate and phosphoenolpyruvate
Step 2 of 7: 3-dehydroquinate synthase (EC 4.2.3.4). Genes: aroB (ATN00_08620, A0A0S3EYA3), aroB (IQ35_00844, A0A562KNF3)
  7-phospho-2-dehydro-3-deoxy-D-arabino-heptonate = 3-dehydroquinate + phosphate [RHEA:21968]
Step 3 of 7: 3-dehydroquinate dehydratase (EC 4.2.1.10). Genes: aroQ (ATN00_19590, A0A0S3F420), aroQ (IQ35_02510, A0A562KBQ3)
  3-dehydroquinate = 3-dehydroshikimate + H2O [RHEA:21096]
Step 4 of 7: shikimate dehydrogenase (NADP(+)) (EC 1.1.1.25). Genes: aroE (ATN00_03640, A0A0S3EVS3), aroE (IQ35_02941, A0A562K9A8)
  shikimate + NADP(+) = 3-dehydroshikimate + NADPH + H(+) [RHEA:17737]
Step 5 of 7: shikimate kinase (EC 2.7.1.71). Genes: aroK (ATN00_08625, A0A0S3EY56), aroK (IQ35_03708, A0A562K4F7), aroK (IQ35_00845, A0A562KNC9)
  shikimate + ATP = 3-phosphoshikimate + ADP + H(+) [RHEA:13121]
Step 6 of 7: 3-phosphoshikimate 1-carboxyvinyltransferase (EC 2.5.1.19). Genes: aroA (ATN00_14150, A0A0S3F0T0), aroA (IQ35_00951, A0A562KKH3)
  3-phosphoshikimate + phosphoenolpyruvate = 5-O-(1-carboxyvinyl)-3-phosphoshikimate + phosphate [RHEA:21256]
Step 7 of 7: chorismate synthase (EC 4.2.3.5). Genes: aroC (ATN00_16305, A0A0S3F1V1), aroC (IQ35_02148, A0A562KCW8)
  5-O-(1-carboxyvinyl)-3-phosphoshikimate = chorismate + phosphate [RHEA:21020]
